Organism: Letharia columbiana. Proteins placed by automatic annotation (unreviewed entries).

Sub-pathway: all-trans-phytoene from geranylgeranyl diphosphate
Step 1 of 1: 15-cis-phytoene synthase (EC 2.5.1.32); lycopene beta-cyclase (EC 5.5.1.19). Genes: HO173_004795 (A0A8H6FZ23)
  2 (2E,6E,10E)-geranylgeranyl diphosphate = 15-cis-phytoene + 2 diphosphate [RHEA:34475]
  all-trans-lycopene = gamma-carotene [RHEA:32219]
  gamma-carotene = all-trans-beta-carotene [RHEA:32239]

Pathway: phytoene biosynthesis (carotenoid biosynthesis) in Letharia columbiana.
